7-cyano-7-deazaguanine biosynthesis in Flavivirga rizhaonensis

Class: Purine metabolism. Proteins placed by automatic annotation (unreviewed entries).

Member: 6-carboxytetrahydropterin synthase (EC 4.1.2.50). Genes: EM932_19020 (A0A4S1DRU5), EM932_05510 (A0A4S1DZA8)
  7,8-dihydroneopterin 3'-triphosphate + H2O = 6-carboxy-5,6,7,8-tetrahydropterin + triphosphate + acetaldehyde + 2 H(+) [RHEA:27966]
Member: 7-carboxy-7-deazaguanine synthase (EC 4.3.99.3). Genes: queE (EM932_16270, A0A4V6R460)
  6-carboxy-5,6,7,8-tetrahydropterin + H(+) = 7-carboxy-7-carbaguanine + NH4(+) [RHEA:27974]
